Photosynthesis > photophosphorylation > photosystem II > PS-II complex > component PsbW
Vaccinium macrocarpon, MapMan bin assignment (PLAZA 5.0)

Identifier: 1.1.1.2.11
Parent bin: Photosynthesis > photophosphorylation > photosystem II > PS-II complex

Genes assigned to this bin (1):
- vmacro14867
